Lysine metabolism in Salinispora arenicola CNS 205
Subsystem of EMBL GEMs Salinispora arenicola CNS 205, a genome-scale metabolic model of Salinispora arenicola CNS 205. It holds 6 reactions and 6 genes.
The model file names no subsystems; reactions are grouped by the subsystem or pathway that their identifiers have in BiGG, VMH, KEGG or MetaCyc, so a group may be only a fragment of its pathway.

1. Lysine oxygenase, EC 1.13.12.2
   L-Lysine + O2 -> CO2 + H+ + H2O + 5-Aminopentanamide  (cytosol)
   Genes: WP_018584723.1

2. APENTAMAH, EC 3.5.1.30
   H2O + 5-Aminopentanamide -> 5-Aminopentanoate + Ammonia  (cytosol)
   Genes: FB564_RS25285

3. 5-aminopentanoate:2-oxoglutarate aminotransferase, EC 2.6.1.48
   2-Oxoglutarate + 5-Aminopentanoate <-> L-Glutamate + 5-Oxopentanoate  (cytosol)
   Genes: WP_012183085.1

4. Glutarate-semialdehyde:NAD+ oxidoreductase, EC 1.2.1.20
   H2O + Nicotinamide adenine dinucleotide + 5-Oxopentanoate -> 2 H+ + Nicotinamide adenine dinucleotide - reduced + Glutarate  (cytosol)
   Genes: FB564_RS22955 or WP_012181124.1

5. Glutaryl-CoA synthetase, EC 6.2.1.6
   ATP + Coenzyme A + Glutarate -> ADP + Phosphate + Glutaryl-CoA  (cytosol)

6. Glutaryl-CoA dehydrogenase (citosol), EC 1.3.99.7
   Flavin adenine dinucleotide oxidized + H+ + Glutaryl-CoA -> Crotonoyl-CoA + CO2 + Flavin adenine dinucleotide reduced  (cytosol)
   Genes: WP_012180756.1